Folate biosynthesis in Burkholderia sp. (strain CCGE1003)
Subsystem of Path2Models BMID000000141562, a genome-scale metabolic model of Burkholderia sp. (strain CCGE1003). It holds 27 reactions and 27 genes.
The model assigns no subsystems; reactions are grouped by the KEGG pathway of their KEGG reaction, so a group may be only a fragment of its pathway. Arrows are two-way because the pipeline did not curate directions.

- H(+) + NADH(2-) + folate <=> dihydrofolate(2-) + NAD(+) in the intracellular. dihydrofolate:NAD+ oxidoreductase (EC 1.5.1.3), encoded by BC1003_2562.
- H(+) + NADH(2-) + dihydrofolate(2-) <=> (6S)-5,6,7,8-tetrahydrofolate + NAD(+) in the intracellular. 5,6,7,8-tetrahydrofolate:NAD+ oxidoreductase (EC 1.5.1.3), encoded by BC1003_2562.
- 2 H(+) + 2 NADH(2-) + folate <=> (6S)-5,6,7,8-tetrahydrofolate + 2 NAD(+) in the intracellular. 5,6,7,8-tetrahydrofolate:NAD+ oxidoreductase (EC 1.5.1.3), encoded by BC1003_2562.
- H(+) + dihydrofolate(2-) + NADPH <=> NADP(+) + (6S)-5,6,7,8-tetrahydrofolate in the intracellular. 5,6,7,8-tetrahydrofolate:NADP+ oxidoreductase (EC 1.5.1.3), encoded by BC1003_2562 or MetaCyc_GBXV_2605_MONOMER.
- H(+) + NADPH + folate <=> dihydrofolate(2-) + NADP(+) in the intracellular. dihydrofolate:NADP+ oxidoreductase (EC 1.5.1.3), encoded by BC1003_2562.
- H(+) + dihydrofolate(2-) + ADP + phosphate <=> ATP + L-glutamate + 7,8-dihydropteroate in the intracellular. 7,8-dihydropteroate:L-glutamate ligase (ADP-forming) (EC 6.3.2.12, 6.3.2.17), encoded by BC1003_4585 or MetaCyc_GBXV_4660_MONOMER.
- 2-Amino-4-hydroxy-6-hydroxymethyl-7,8-dihydropteridine diphosphate + 4-aminobenzoate <=> diphosphate(3-) + 7,8-dihydropteroate in the intracellular. 2-amino-4-hydroxy-6-hydroxymethyl-7,8-dihydropteridine-diphosphate:4-aminobenzoate 2-amino-4-hydroxydihydropteridine-6-methenyltransferase (EC 2.5.1.15), encoded by BC1003_2470 or MetaCyc_GBXV_2507_MONOMER.
- H2O + 7,8-dihydropteroate <=> 4-aminobenzoate + 2-amino-6-(hydroxymethyl)-7,8-dihydropteridin-4-ol in the intracellular. 2-amino-4-hydroxy-6-hydroxymethyl-7,8-dihydropteridine:4-aminobenzoate 2-amino-4-hydroxydihydropteridine-6-methenyltransferase (EC 2.5.1.15), encoded by BC1003_2470.
- H(+) + 2-Amino-4-hydroxy-6-hydroxymethyl-7,8-dihydropteridine diphosphate + AMP <=> ATP + 2-amino-6-(hydroxymethyl)-7,8-dihydropteridin-4-ol in the intracellular. ATP:2-amino-4-hydroxy-6-hydroxymethyl-7,8-dihydropteridine 6'-pyrophosphotransferase (EC 2.7.6.3), encoded by BC1003_0469 or MetaCyc_GBXV_473_MONOMER.
- 7,8-dihydroneopterin <=> glycolaldehyde + 2-amino-6-(hydroxymethyl)-7,8-dihydropteridin-4-ol in the intracellular. 2-amino-4-hydroxy-6-(D-erythro-1,2,3-trihydroxypropyl)-7,8-dihydropteridine glycolaldehyde-lyase (EC 4.1.2.25), encoded by BC1003_3294 or BC1003_5450 or MetaCyc_GBXV_5525_MONOMER or MetaCyc_GBXV_3362_MONOMER.
- H(+) + pyruvate + 4-aminobenzoate <=> 4-amino-4-deoxychorismate(1-) in the intracellular. 4-amino-4-deoxychorismate pyruvate-lyase (EC 4.1.3.38), encoded by BC1003_0466 or MetaCyc_GBXV_1678_MONOMER.
- chorismate(2-) + L-glutamine zwitterion <=> 4-amino-4-deoxychorismate(1-) + L-glutamate in the intracellular. chorismate:L-glutamine aminotransferase (EC 2.6.1.85), encoded by BC1003_0466 or MetaCyc_GBXV_470_MONOMER or MetaCyc_GBXV_2991_MONOMER or MetaCyc_GBXV_3549_MONOMER.
- Tetrahydrofolyl-[Glu](n) + ATP + L-glutamate <=> Tetrahydrofolyl-[Glu](n) + ADP + phosphate in the intracellular. Tetrahydrofolyl-[Glu](n):L-glutamate gamma-ligase (ADP-forming) (EC 6.3.2.17), encoded by BC1003_4585.
- ATP + (6S)-5,6,7,8-tetrahydrofolate + L-glutamate <=> a tetrahydrofolate-glutamate + ADP + phosphate in the intracellular. Tetrahydrofolate:L-glutamate gamma-ligase (ADP-forming) (EC 6.3.2.17), encoded by BC1003_4585.
- H2O + GTP <=> diphosphate(3-) + cyclic pyranopterin monophosphate hydrate in the intracellular. GTP 8,9-lyase (cyclic pyranopterin monophosphate-forming) (EC 4.1.99.18), encoded by BC1003_2531 or BC1003_2873.
- cyclic pyranopterin monophosphate hydrate + 2 a sulfur acceptor <=> Molybdopterin in the intracellular. R09395, encoded by BC1003_1523 or BC1003_1524.
- H2O + 7,8-dihydroneopterin 3'-triphosphate(4-) <=> H(+) + diphosphate(3-) + 7,8-dihydroneopterin 3'-phosphate(2-) in the intracellular. R04638 (EC 3.6.1.-, 3.6.1.n4), no gene assigned.
- phosphate + 7,8-dihydroneopterin <=> 7,8-dihydroneopterin 3'-phosphate(2-) + H2O in the intracellular. R04621 (EC 3.6.1.-), no gene assigned.
- 2 H(+) + 2 NADPH + folate <=> 2 NADP(+) + (6S)-5,6,7,8-tetrahydrofolate in the intracellular. 5,6,7,8-tetrahydrofolate:NADP+ oxidoreductase (EC 1.5.1.3), encoded by BC1003_2562.
- 3 H(+) + 7-cyano-7-deazaguanine + 2 NADPH <=> 7-ammoniomethyl-7-deazaguanine + 2 NADP(+) in the intracellular. 7-aminomethyl-7-carbaguanine:NADP+ oxidoreductase (EC 1.7.1.13), encoded by BC1003_0363 or MetaCyc_GBXV_367_MONOMER.
- H(+) + H2O + GTP <=> Formamidopyrimidine nucleoside triphosphate in the intracellular. GTP 8,9-hydrolase (EC 3.5.4.16), encoded by BC1003_5103.
- H2O + Formamidopyrimidine nucleoside triphosphate <=> 2 H(+) + formate + triaminopyrimidine triphosphate in the intracellular. formamidopyrimidine nucleoside triphosphate amidohydrolase (EC 3.5.4.16), encoded by BC1003_5103.
- H(+) + triaminopyrimidine triphosphate <=> 2,5-Diamino-6-(5'-triphosphoryl-3',4'-trihydroxy-2'-oxopentyl)- amino-4-oxopyrimidine in the intracellular. 2,5-Diaminopyrimidine nucleoside triphosphate mutase (EC 3.5.4.16), encoded by BC1003_5103.
- H(+) + H2O + 7,8-dihydroneopterin 3'-triphosphate(4-) <=> 2,5-Diamino-6-(5'-triphosphoryl-3',4'-trihydroxy-2'-oxopentyl)- amino-4-oxopyrimidine in the intracellular. 2-Amino-4-hydroxy-6-(erythro-1,2,3-trihydroxypropyl) dihydropteridine triphosphate hydrolase (EC 3.5.4.16), encoded by BC1003_5103.
- H(+) + H2O + 7-cyano-7-deazaguanine + ADP + phosphate <=> NH4(+) + ATP + 7-carboxy-7-deazaguanine in the intracellular. 7-carboxy-7-carbaguanine:ammonia ligase (ADP-forming) (EC 6.3.4.20), encoded by BC1003_0078.
- H(+) + triphosphate(4-) + 6-pyruvoyl-5,6,7,8-tetrahydropterin <=> H(+) + 7,8-dihydroneopterin 3'-triphosphate(4-) in the intracellular. 2-amino-4-hydroxy-6-(erythro-1,2,3-trihydroxypropyl) dihydropteridine triphosphate lyase (EC 4.2.3.12), encoded by BC1003_0008 or BC1003_0080.
- H(+) + H2O + 7,8-dihydroneopterin 3'-triphosphate(4-) <=> 2 H(+) + 6-carboxy-5,6,7,8-tetrahydropterin + triphosphate(4-) + acetaldehyde in the intracellular. 7,8-dihydroneopterin 3'-triphosphate acetaldehyde-lyase (6-carboxy-5,6,7,8-tetrahydropterin and triphosphate-forming) (EC 4.1.2.50), encoded by BC1003_0008 or BC1003_0080.

Genes: BC1003_2562, MetaCyc_GBXV_2605_MONOMER, BC1003_0466, MetaCyc_GBXV_470_MONOMER, MetaCyc_GBXV_2991_MONOMER, MetaCyc_GBXV_3549_MONOMER, MetaCyc_GBXV_1678_MONOMER, BC1003_4585, MetaCyc_GBXV_4660_MONOMER, BC1003_2470, MetaCyc_GBXV_2507_MONOMER, BC1003_0469, MetaCyc_GBXV_473_MONOMER, BC1003_3294, BC1003_5450, MetaCyc_GBXV_5525_MONOMER, MetaCyc_GBXV_3362_MONOMER, BC1003_5103, BC1003_0008, BC1003_0080, BC1003_2531, BC1003_2873, BC1003_1523, BC1003_1524, BC1003_0078, BC1003_0363, MetaCyc_GBXV_367_MONOMER